phaeogem Ectocarpus subulatus: NAD biosynthesis from 2-amino-3-carboxymuconate semialdehyde
Organism: Ectocarpus subulatus
4 reactions and 10 genes.

1. rxn02989
   2-amino-3-carboxymuconate-6-semialdehyde => quinolinate + H2O + H+  (cytosol)

2. Nicotinate-nucleotide:pyrophosphate phosphoribosyltransferase
   5-phospho-α-D-ribose 1-diphosphate + quinolinate + 2 H+ => β-nicotinate D-ribonucleotide + diphosphate + CO2  (cytosol)
   Genes: (EsuBft755_12) or (EsuBft137_16) or (EsuBft2430_2)

3. ATP:nicotinamide-nucleotide adenylyltransferase
   β-nicotinate D-ribonucleotide + ATP + H+ => nicotinate adenine dinucleotide + diphosphate  (cytosol)
   Genes: (EsuBft290_6) or (EsuBft574_6) or (EsuBft682_8)

4. Deamido-NAD+:L-glutamine amido-ligase (AMP-forming)
   ATP + nicotinate adenine dinucleotide + L-glutamine + H2O => H+ + L-glutamate + AMP + diphosphate + NAD+  (cytosol)
   Genes: (EsuBft128_13 and EsuBft128_15) or (EsuBft128_13) or (EsuBft128_15) or (EsuBft128_14) or (EsuBft128_16)